One subsystem of EMBL GEMs Mariniblastus fucicola FC18, a genome-scale metabolic model of Mariniblastus fucicola FC18: 11 reactions and 15 genes.
The model file names no subsystems; reactions are grouped by the subsystem or pathway that their identifiers have in BiGG, VMH, KEGG or MetaCyc, so a group may be only a fragment of its pathway.

- CoA + S Succinyldihydrolipoamide => Succinyl-CoA + Dihydrolipoamide in the cytosol. Oxoglutarate dehydrogenase (dihydrolipoamide S-succinyltransferase) (EC 2.3.1.61), encoded by WP_075085461.1 or WP_084416716.1.
- ATP + CoA + Succinate <=> ADP + Phosphate + Succinyl-CoA in the cytosol. Succinyl-CoA synthetase (ADP-forming) (EC 6.2.1.5), encoded by WP_075081704.1 and WP_075081705.1.
- Fumarate + H2O <=> L-Malate in the cytosol. Fumarase (EC 4.2.1.2), encoded by WP_075083254.1.
- L-Malate + NAD+ <=> H+ + NADH + Oxaloacetate in the cytosol. Malate dehydrogenase (EC 1.1.1.37), encoded by WP_075083896.1 or WP_075085051.1.
- Acetyl-CoA + H2O + Oxaloacetate => Citrate + CoA + H+ in the cytosol. Citrate synthase (EC 2.3.3.3), encoded by WP_075083349.1.
- Citrate <=> Isocitrate in the cytosol. Aconitase (EC 4.2.1.3), encoded by WP_075084587.1.
- Cis-Aconitate + H2O <=> Isocitrate in the cytosol. Aconitase (half-reaction B, Isocitrate hydro-lyase) (EC 4.2.1.3), encoded by WP_075084587.1.
- Isocitrate + NADP+ <=> 2-Oxoglutarate + CO2 + NADPH in the cytosol. Isocitrate dehydrogenase (NADP) (EC 1.1.1.42), encoded by WP_075085837.1.
- 2-Oxoglutarate + CoA + NAD+ => CO2 + NADH + Succinyl-CoA in the cytosol. 2-Oxogluterate dehydrogenase (EC 2.3.1.61), encoded by (WP_075081767.1 and WP_075085461.1 and WP_075085462.1) or (WP_075085460.1 and WP_075085461.1 and WP_075085462.1) or (WP_075085461.1 and WP_075085462.1 and WP_087149607.1).
- Citrate <=> Cis-Aconitate + H2O in the cytosol. Aconitase (half-reaction A, Citrate hydro-lyase) (EC 4.2.1.3), encoded by WP_075084587.1.
- FADH2 + Fumarate => FAD + Succinate in the cytosol. Succinate dehydrogenase (EC 1.3.5.1), encoded by WP_075084441.1.

Subsystem: Citric Acid Cycle